One subsystem of AGORA2 Lactobacillus apis LMG 26964, a genome-scale metabolic model of Lactobacillus apis LMG 26964, version 2.01: 50 reactions.
Reactions are grouped by the subsystem they have in other AGORA2 strains.

1. 10-methyl-3-hydroxy-dodecanoyl-ACP hydro-lyase, EC 4.2.1.59
   10-methyl-3-hydroxy-dodecanoyl-ACP => 10-methyl-trans-dodec-2-enoyl-ACP + Water  (cytoplasm)

2. 10mtddec2eACP[c][e]:nad[c]P+ oxidoreductase (A-specific), EC 1.3.1.10
   10-methyl-trans-dodec-2-enoyl-ACP + proton + Nicotinamide adenine dinucleotide phosphate - reduced => 10-methyl-dodecanoyl-ACP + Nicotinamide adenine dinucleotide phosphate  (cytoplasm)

3. 10-methyl-dodecanoyl-ACPmalonyl-[acyl-carrier-protein] C-acyltransferase (decarboxylating), EC 2.3.1.41
   10-methyl-dodecanoyl-ACP + proton + Malonyl-[acyl-carrier protein] => 12-methyl-3-oxo-tetra-decanoyl-ACP + acyl carrier protein + Carbon dioxide  (cytoplasm)

4. 12-methyl-3-oxo-tetra-decanoyl-ACPNADP+ oxidoreductase, EC 1.1.1.100
   12-methyl-3-oxo-tetra-decanoyl-ACP + proton + Nicotinamide adenine dinucleotide phosphate - reduced <=> 12-methyl-3-hydroxy-tetra-decanoyl-ACP + Nicotinamide adenine dinucleotide phosphate  (cytoplasm)

5. 12-methyl-3-hydroxy-tetra-decanoyl-ACP hydro-lyase, EC 4.2.1.59
   12-methyl-3-hydroxy-tetra-decanoyl-ACP => 12-methyl-trans-tetra-dec-2-enoyl-ACP + Water  (cytoplasm)

6. 12-methyl-trans-tetra-dec-2-enoyl-ACPNAD+ oxidoreductase (A-specific), EC 1.3.1.9
   12-methyl-trans-tetra-dec-2-enoyl-ACP + proton + Nicotinamide adenine dinucleotide - reduced => 12-methyl-tetra-decanoyl-ACP + Nicotinamide adenine dinucleotide  (cytoplasm)

7. 12-methyl-tetra-decanoyl-ACPmalonyl-[acyl-carrier-protein] C-acyltransferase (decarboxylating), EC 2.3.1.41
   12-methyl-tetra-decanoyl-ACP + proton + Malonyl-[acyl-carrier protein] => 14-methyl-3-oxo-hexa-decanoyl-ACP + acyl carrier protein + Carbon dioxide  (cytoplasm)

8. 14-methyl-3-oxo-hexa-decanoyl-ACPNADP+ oxidoreductase, EC 1.1.1.100
   14-methyl-3-oxo-hexa-decanoyl-ACP + proton + Nicotinamide adenine dinucleotide phosphate - reduced <=> 14-methyl-3-hydroxy-hexa-decanoyl-ACP + Nicotinamide adenine dinucleotide phosphate  (cytoplasm)

9. 14-methyl-3-hydroxy-hexa-decanoyl-ACP hydro-lyase, EC 4.2.1.59
   14-methyl-3-hydroxy-hexa-decanoyl-ACP => 14-methyl-trans-hexa-dec-2-enoyl-ACP + Water  (cytoplasm)

10. 14mtpalm2eACP[c][e]:nad[c]P+ oxidoreductase (A-specific), EC 1.3.1.10
   14-methyl-trans-hexa-dec-2-enoyl-ACP + proton + Nicotinamide adenine dinucleotide phosphate - reduced => 14-methyl-hexa-decanoyl-ACP + Nicotinamide adenine dinucleotide phosphate  (cytoplasm)

11. acyl-[acyl-carrier-protein] synthetase  (n-C18:0), EC 6.2.1.20
   acyl carrier protein + ATP + octadecanoate (n-C18:0) => AMP + Octadecanoyl-ACP (n-C18:0ACP) + Diphosphate  (cytoplasm)

12. Fatty acid biosynthesis (n-C18:0), reversed
   7 acyl carrier protein + 7 Carbon dioxide + 8 Water + 16 Nicotinamide adenine dinucleotide phosphate + Octadecanoyl-ACP (n-C18:0ACP) => Acetoacetyl-ACP + 23 proton + 7 Malonyl-[acyl-carrier protein] + 16 Nicotinamide adenine dinucleotide phosphate - reduced  (cytoplasm)

13. 11-methyl-dodecanoyl-ACPmalonyl-[acyl-carrier-protein] C-acyltransferase (decarboxylating), EC 2.3.1.41
   11-methyl-dodecanoyl-ACP + proton + Malonyl-[acyl-carrier protein] => 13-methyl-3-oxo-tetra-decanoyl-ACP + acyl carrier protein + Carbon dioxide  (cytoplasm)

14. 13-methyl-3-oxo-tetra-decanoyl-ACPNADP+ oxidoreductase, EC 1.1.1.100
   13-methyl-3-oxo-tetra-decanoyl-ACP + proton + Nicotinamide adenine dinucleotide phosphate - reduced <=> 13-methyl-3-hydroxy-tetra-decanoyl-ACP + Nicotinamide adenine dinucleotide phosphate  (cytoplasm)

15. 13-methyl-3-hydroxy-tetra-decanoyl-ACP hydro-lyase, EC 4.2.1.59
   13-methyl-3-hydroxy-tetra-decanoyl-ACP => 13-methyl-trans-tetra-dec-2-enoyl-ACP + Water  (cytoplasm)

16. 13-methyl-trans-tetra-dec-2-enoyl-ACPNAD+ oxidoreductase (A-specific), EC 1.3.1.9
   13-methyl-trans-tetra-dec-2-enoyl-ACP + proton + Nicotinamide adenine dinucleotide - reduced => 13-methyl-tetra-decanoyl-ACP + Nicotinamide adenine dinucleotide  (cytoplasm)

17. 13-methyl-tetra-decanoyl-ACPmalonyl-[acyl-carrier-protein] C-acyltransferase (decarboxylating), EC 2.3.1.41
   13-methyl-tetra-decanoyl-ACP + proton + Malonyl-[acyl-carrier protein] => 15-methyl-3-oxo-hexa-decanoyl-ACP + acyl carrier protein + Carbon dioxide  (cytoplasm)

18. 15-methyl-3-oxo-hexa-decanoyl-ACPNADP+ oxidoreductase, EC 1.1.1.100
   15-methyl-3-oxo-hexa-decanoyl-ACP + proton + Nicotinamide adenine dinucleotide phosphate - reduced <=> 15-methyl-3-hydroxy-hexa-decanoyl-ACP + Nicotinamide adenine dinucleotide phosphate  (cytoplasm)

19. 15-methyl-3-hydroxy-hexa-decanoyl-ACP hydro-lyase, EC 4.2.1.59
   15-methyl-3-hydroxy-hexa-decanoyl-ACP => 15-methyl-trans-hexa-dec-2-enoyl-ACP + Water  (cytoplasm)

20. 15mtpalm2eACP[c][e]:nad[c]P+ oxidoreductase (A-specific), EC 1.3.1.10
   15-methyl-trans-hexa-dec-2-enoyl-ACP + proton + Nicotinamide adenine dinucleotide phosphate - reduced => 15-methyl-hexa-decanoyl-ACP + Nicotinamide adenine dinucleotide phosphate  (cytoplasm)

21. 3-methylbutanoyl-ACPmalonyl-[acyl-carrier-protein] C-acyltransferase (decarboxylating), EC 2.3.1.41
   3-methylbutanoyl-ACP,isovaleryl-ACP + proton + Malonyl-[acyl-carrier protein] => 5-methyl-3-oxo-hexanoyl-ACP + acyl carrier protein + Carbon dioxide  (cytoplasm)

22. 5-methyl-3-oxo-hexanoyl-ACPNADP+ oxidoreductase, EC 1.1.1.100
   5-methyl-3-oxo-hexanoyl-ACP + proton + Nicotinamide adenine dinucleotide phosphate - reduced <=> 5-methyl-3-hydroxy-hexanoyl-ACP + Nicotinamide adenine dinucleotide phosphate  (cytoplasm)

23. 5-methyl-3-hydroxy-hexanoyl-ACP hydro-lyase, EC 4.2.1.59
   5-methyl-3-hydroxy-hexanoyl-ACP => 5-methyl-trans-hex-2-enoyl-ACP + Water  (cytoplasm)

24. 5mthex2eACP[c][e]:nad[c]P+ oxidoreductase (A-specific), EC 1.3.1.10
   5-methyl-trans-hex-2-enoyl-ACP + proton + Nicotinamide adenine dinucleotide phosphate - reduced => 5-methyl-hexanoyl-ACP + Nicotinamide adenine dinucleotide phosphate  (cytoplasm)

25. 5-methyl-hexanoyl-ACPmalonyl-[acyl-carrier-protein] C-acyltransferase (decarboxylating), EC 2.3.1.41
   5-methyl-hexanoyl-ACP + proton + Malonyl-[acyl-carrier protein] => 7-methyl-3-oxo-octanoyl-ACP + acyl carrier protein + Carbon dioxide  (cytoplasm)

26. 7-methyl-3-oxo-octanoyl-ACPNADP+ oxidoreductase, EC 1.1.1.100
   7-methyl-3-oxo-octanoyl-ACP + proton + Nicotinamide adenine dinucleotide phosphate - reduced <=> 7-methyl-3-hydroxy-octanoyl-ACP + Nicotinamide adenine dinucleotide phosphate  (cytoplasm)

27. 7-methyl-3-hydroxy-octanoyl-ACP hydro-lyase, EC 4.2.1.59
   7-methyl-3-hydroxy-octanoyl-ACP => 7-methyl-trans-oct-2-enoyl-ACP + Water  (cytoplasm)

28. 7mtoct2eACP[c][e]:nad[c]P+ oxidoreductase (A-specific), EC 1.3.1.10
   7-methyl-trans-oct-2-enoyl-ACP + proton + Nicotinamide adenine dinucleotide phosphate - reduced => 7-methyl-octanoyl-ACP + Nicotinamide adenine dinucleotide phosphate  (cytoplasm)

29. 7-methyl-octanoyl-ACPmalonyl-[acyl-carrier-protein] C-acyltransferase (decarboxylating), EC 2.3.1.41
   7-methyl-octanoyl-ACP + proton + Malonyl-[acyl-carrier protein] => 9-methyl-3-oxo-decanoyl-ACP + acyl carrier protein + Carbon dioxide  (cytoplasm)

30. 9-methyl-3-oxo-decanoyl-ACPNADP+ oxidoreductase, EC 1.1.1.100
   9-methyl-3-oxo-decanoyl-ACP + proton + Nicotinamide adenine dinucleotide phosphate - reduced <=> 9-methyl-3-hydroxy-decanoyl-ACP + Nicotinamide adenine dinucleotide phosphate  (cytoplasm)

31. 9-methyl-3-hydroxy-decanoyl-ACP hydro-lyase, EC 4.2.1.59
   9-methyl-3-hydroxy-decanoyl-ACP => 9-methyl-trans-dec-2-enoyl-ACP + Water  (cytoplasm)

32. 9-methyl-trans-dec-2-enoyl-ACPNAD+ oxidoreductase (A-specific), EC 1.3.1.9
   9-methyl-trans-dec-2-enoyl-ACP + proton + Nicotinamide adenine dinucleotide - reduced => 9-methyl-decanoyl-ACP + Nicotinamide adenine dinucleotide  (cytoplasm)

33. 9-methyl-decanoyl-ACPmalonyl-[acyl-carrier-protein] C-acyltransferase (decarboxylating), EC 2.3.1.41
   9-methyl-decanoyl-ACP + proton + Malonyl-[acyl-carrier protein] => 11-methyl-3-oxo-dodecanoyl-ACP + acyl carrier protein + Carbon dioxide  (cytoplasm)

34. 11-methyl-3-oxo-dodecanoyl-ACPNADP+ oxidoreductase, EC 1.1.1.100
   11-methyl-3-oxo-dodecanoyl-ACP + proton + Nicotinamide adenine dinucleotide phosphate - reduced <=> 11-methyl-3-hydroxy-dodecanoyl-ACP + Nicotinamide adenine dinucleotide phosphate  (cytoplasm)

35. 11-methyl-3-hydroxy-dodecanoyl-ACP hydro-lyase, EC 4.2.1.59
   11-methyl-3-hydroxy-dodecanoyl-ACP => 11-methyl-trans-dodec-2-enoyl-ACP + Water  (cytoplasm)

36. 11-methyl-trans-dodec-2-enoyl-ACPNAD+ oxidoreductase (A-specific), EC 1.3.1.9
   11-methyl-trans-dodec-2-enoyl-ACP + proton + Nicotinamide adenine dinucleotide - reduced => 11-methyl-dodecanoyl-ACP + Nicotinamide adenine dinucleotide  (cytoplasm)

37. 4-methyl-3-oxo-hexanoyl-ACPmalonyl-[acyl-carrier-protein] C-acyltransferase (decarboxylating), EC 2.3.1.41
   2-methylbutanoyl-ACP,2-methylbutyryl-ACP + proton + Malonyl-[acyl-carrier protein] => 4-methyl-3-oxo-hexanoyl-ACP + acyl carrier protein + Carbon dioxide  (cytoplasm)

38. 4-methyl-3-oxo-hexanoyl-ACPNADP+ oxidoreductase, EC 1.1.1.100
   4-methyl-3-oxo-hexanoyl-ACP + proton + Nicotinamide adenine dinucleotide phosphate - reduced <=> 4-methyl-3-hydroxy-hexanoyl-ACP + Nicotinamide adenine dinucleotide phosphate  (cytoplasm)

39. 4-methyl-3-hydroxy-hexanoyl-ACP hydro-lyase, EC 4.2.1.59
   4-methyl-3-hydroxy-hexanoyl-ACP => 4-methyl-trans-hex-2-enoyl-ACP + Water  (cytoplasm)

40. 4mthex2eACP[c][e]:nad[c]P+ oxidoreductase (A-specific), EC 1.3.1.10
   4-methyl-trans-hex-2-enoyl-ACP + proton + Nicotinamide adenine dinucleotide phosphate - reduced => 4-methyl-hexanoyl-ACP + Nicotinamide adenine dinucleotide phosphate  (cytoplasm)

41. 4-methyl-hexanoyl-ACPmalonyl-[acyl-carrier-protein] C-acyltransferase (decarboxylating), EC 2.3.1.41
   4-methyl-hexanoyl-ACP + proton + Malonyl-[acyl-carrier protein] => 6-methyl-3-oxo-octanoyl-ACP + acyl carrier protein + Carbon dioxide  (cytoplasm)

42. 6-methyl-3-oxo-octanoyl-ACPNADP+ oxidoreductase, EC 1.1.1.100
   6-methyl-3-oxo-octanoyl-ACP + proton + Nicotinamide adenine dinucleotide phosphate - reduced <=> 6-methyl-3-hydroxy-octanoyl-ACP + Nicotinamide adenine dinucleotide phosphate  (cytoplasm)

43. 6-methyl-3-hydroxy-octanoyl-ACP hydro-lyase, EC 4.2.1.59
   6-methyl-3-hydroxy-octanoyl-ACP => 6-methyl-trans-oct-2-enoyl-ACP + Water  (cytoplasm)

44. 6-methyl-trans-oct-2-enoyl-ACPNAD+ oxidoreductase (A-specific), EC 1.3.1.9
   6-methyl-trans-oct-2-enoyl-ACP + proton + Nicotinamide adenine dinucleotide - reduced => 6-methyl-octanoyl-ACP + Nicotinamide adenine dinucleotide  (cytoplasm)

45. 6-methyl-octanoyl-ACPmalonyl-[acyl-carrier-protein] C-acyltransferase (decarboxylating), EC 2.3.1.41
   6-methyl-octanoyl-ACP + proton + Malonyl-[acyl-carrier protein] => 8-methyl-3-oxo-decanoyl-ACP + acyl carrier protein + Carbon dioxide  (cytoplasm)

46. 8-methyl-3-oxo-decanoyl-ACPNADP+ oxidoreductase, EC 1.1.1.100
   8-methyl-3-oxo-decanoyl-ACP + proton + Nicotinamide adenine dinucleotide phosphate - reduced <=> 8-methyl-3-hydroxy-decanoyl-ACP + Nicotinamide adenine dinucleotide phosphate  (cytoplasm)

47. 8-methyl-3-hydroxy-decanoyl-ACP hydro-lyase, EC 4.2.1.59
   8-methyl-3-hydroxy-decanoyl-ACP => 8-methyl-trans-dec-2-enoyl-ACP + Water  (cytoplasm)

48. 8-methyl-trans-dec-2-enoyl-ACPNAD+ oxidoreductase (A-specific), EC 1.3.1.9
   8-methyl-trans-dec-2-enoyl-ACP + proton + Nicotinamide adenine dinucleotide - reduced => 8-methyl-decanoyl-ACP + Nicotinamide adenine dinucleotide  (cytoplasm)

49. 8-methyl-decanoyl-ACPmalonyl-[acyl-carrier-protein] C-acyltransferase (decarboxylating), EC 2.3.1.41
   8-methyl-decanoyl-ACP + proton + Malonyl-[acyl-carrier protein] => 10-methyl-3-oxo-dodecanoyl-ACP + acyl carrier protein + Carbon dioxide  (cytoplasm)

50. 10-methyl-3-oxo-dodecanoyl-ACPNADP+ oxidoreductase, EC 1.1.1.100
   10-methyl-3-oxo-dodecanoyl-ACP + proton + Nicotinamide adenine dinucleotide phosphate - reduced <=> 10-methyl-3-hydroxy-dodecanoyl-ACP + Nicotinamide adenine dinucleotide phosphate  (cytoplasm)

Subsystem: Fatty acid synthesis